L-leucine biosynthesis in Serratia oryzae

Class: Amino-acid biosynthesis. Proteins placed by automatic annotation (unreviewed entries).

Sub-pathway: L-leucine from 3-methyl-2-oxobutanoate
Step 1 of 4: 2-isopropylmalate synthase (EC 2.3.3.13). Genes: leuA (BMI79_12520, A0A1S8CI56)
  3-methyl-2-oxobutanoate + acetyl-CoA + H2O = (2S)-2-isopropylmalate + CoA + H(+) [RHEA:21524]
Step 2 of 4: 3-isopropylmalate dehydratase (EC 4.2.1.33). Genes: leuC (BMI79_12530, A0A1S8CJA1), leuD (BMI79_12535, A0A1S8CKL5)
  (2R,3S)-3-isopropylmalate = (2S)-2-isopropylmalate [RHEA:32287]
Step 3 of 4: 3-isopropylmalate dehydrogenase (EC 1.1.1.85). Genes: leuB (BMI79_12525, A0A1S8CI65)
  (2R,3S)-3-isopropylmalate + NAD(+) = 4-methyl-2-oxopentanoate + CO2 + NADH [RHEA:32271]
Step 4 of 4: branched-chain-amino-acid transaminase (EC 2.6.1.42). Genes: ilvE (BMI79_15525, A0A1S8CI82)
  L-valine + 2-oxoglutarate = 3-methyl-2-oxobutanoate + L-glutamate [RHEA:24813]
  L-leucine + 2-oxoglutarate = 4-methyl-2-oxopentanoate + L-glutamate [RHEA:18321]
  L-isoleucine + 2-oxoglutarate = (S)-3-methyl-2-oxopentanoate + L-glutamate [RHEA:24801]
